Clusters of the STRING functional association network
Organism: Microdochium bolleyi
Each line gives the genes, then the name.

A0A136IIT4 (Uncharacterized protein); A0A136IJ68 (Uncharacterized protein); A0A136IKS9 (Uncharacterized protein); A0A136IL04 (Uncharacterized protein); A0A136IQH0 (LysM domain-containing protein); A0A136IQP5 (LysM domain-containing protein); A0A136ISE7 (Uncharacterized protein); A0A136IY28 (Glycoside hydrolase superfamily); A0A136IYM4 (Uncharacterized protein); A0A136J1T4 (Dienelactone hydrolase family protein); A0A136J3Y6 (Uncharacterized protein); A0A136JB59 (Uncharacterized protein) -> LysM domain
A0A136IIT4 (Uncharacterized protein); A0A136IKS9 (Uncharacterized protein); A0A136IQH0 (LysM domain-containing protein); A0A136IY28 (Glycoside hydrolase superfamily); A0A136J1T4 (Dienelactone hydrolase family protein); A0A136J3Y6 (Uncharacterized protein); A0A136JB59 (Uncharacterized protein) -> LysM domain
A0A136J493 (Uncharacterized protein); A0A136JCQ7 (Uncharacterized protein); A0A136JFH6 (Uncharacterized protein); A0A136JJ53 (Cytochrome oxidase assembly); A0A136JK48 (PXA domain-domain-containing protein) -> Intramembrane lipid transporter activity, and Cytochrome oxidase complex assembly protein 1
A0A136IK82 (Chitinase); A0A136ITZ4 (Uncharacterized protein); A0A136IW28 (Uncharacterized protein); A0A136IW29 (Uncharacterized protein); A0A136IWV1 (Dienelactone hydrolase) -> LysM domain
A0A136ILN4 (Alpha/Beta hydrolase protein); A0A136INA8 (Alpha/Beta hydrolase protein); A0A136INW7 (Uncharacterized protein); A0A136IQL3 (Alpha/Beta hydrolase protein); A0A136ITZ5 (2-(S)-hydroxypropyl-CoM dehydrogenase); A0A136IUU3 (Dienelactone hydrolase); A0A136IV79 (Dienelactone hydrolase); A0A136J3Y0 (Uncharacterized protein); A0A136J6M7 (Uncharacterized protein); A0A136JG95 (Uncharacterized protein); A0A136JI85 (Dienelactone hydrolase); A0A136JJF3 (Uncharacterized protein) -> Dienelactone hydrolase, and Alcohol acetyltransferase/N-acetyltransferase
A0A136INA8 (Alpha/Beta hydrolase protein); A0A136ITZ5 (2-(S)-hydroxypropyl-CoM dehydrogenase); A0A136IUU3 (Dienelactone hydrolase); A0A136IV79 (Dienelactone hydrolase); A0A136JI85 (Dienelactone hydrolase) -> Dienelactone hydrolase
A0A136IJ49 (Family 18 glycosyl hydrolase); A0A136IJ59 (Glycoside hydrolase superfamily); A0A136IJJ7 (Family 18 glycosyl hydrolase); A0A136IKT6 (Glycoside hydrolase superfamily); A0A136IKV5 (Family 18 glycosyl hydrolase); A0A136IPK9 (Glycoside hydrolase superfamily); A0A136IPT6 (Glycoside hydrolase superfamily); A0A136IQW6 (Uncharacterized protein); A0A136ITV4 (Chitinase); A0A136IU88 (Family 18 glycosyl hydrolase); A0A136IVM3 (Glycoside hydrolase superfamily); A0A136IYE8 (Glycoside hydrolase family 18 protein); A0A136J8F1 (Family 18 glycosyl hydrolase); A0A136J9U1 (Nudix hydrolase domain-containing protein); A0A136J9U3 (Dienelactone hydrolase) -> Glyco_18
A0A136IJ49 (Family 18 glycosyl hydrolase); A0A136IJ59 (Glycoside hydrolase superfamily); A0A136IJJ7 (Family 18 glycosyl hydrolase); A0A136IKT6 (Glycoside hydrolase superfamily); A0A136IKV5 (Family 18 glycosyl hydrolase); A0A136IPK9 (Glycoside hydrolase superfamily); A0A136IPT6 (Glycoside hydrolase superfamily); A0A136ITV4 (Chitinase); A0A136IU88 (Family 18 glycosyl hydrolase); A0A136J8F1 (Family 18 glycosyl hydrolase) -> Glyco_18
A0A136IJ49 (Family 18 glycosyl hydrolase); A0A136IKT6 (Glycoside hydrolase superfamily); A0A136IPK9 (Glycoside hydrolase superfamily); A0A136IPT6 (Glycoside hydrolase superfamily); A0A136J8F1 (Family 18 glycosyl hydrolase) -> Glyco_18
A0A136IQT3 (MFS transporter); A0A136IX69 (Major facilitator superfamily domain-containing protein); A0A136IZE7 (LrgB-like family-domain-containing protein); A0A136J344 (CNT family concentrative nucleoside transporter); A0A136J7S1 (Uncharacterized protein); A0A136JB51 (Putative sodium bile acid cotransporter); A0A136JGH6 (Uncharacterized protein); A0A136JGR0 (RTA1 like protein-domain-containing protein); A0A136JGU2 (Uncharacterized protein); A0A136JHW8 (BSD domain-containing protein); A0A136JJ77 (Uncharacterized protein); A0A136JK77 (Nucleoside transporter) -> Mixed, incl. Nucleoside transport, and Regulation of apoptotic signaling pathway
A0A136IZE7 (LrgB-like family-domain-containing protein); A0A136J7S1 (Uncharacterized protein); A0A136JB51 (Putative sodium bile acid cotransporter); A0A136JGR0 (RTA1 like protein-domain-containing protein); A0A136JJ77 (Uncharacterized protein) -> Monocarboxylic acid transmembrane transporter activity, and Lysosomal membrane
A0A136II98 (Oxidored_FMN domain-containing protein); A0A136IL72 (Uncharacterized protein); A0A136ILC1 (Major facilitator superfamily domain-containing protein); A0A136IMU1 (Oxidored_FMN domain-containing protein); A0A136IN31 (NACHT domain-containing protein); A0A136INX7 (NmrA domain-containing protein); A0A136IPK6 (Putative integral membrane protein); A0A136IQE1 (Uncharacterized protein); A0A136IQF7 (Uncharacterized protein); A0A136IRV4 (Oxidored_FMN domain-containing protein); A0A136ISC3 (Oxidored_FMN domain-containing protein); A0A136ISJ4 (Major facilitator superfamily domain-containing protein); A0A136ISY5 (NADH:flavin oxidoreductase/NADH oxidase); A0A136IVI6 (NmrA domain-containing protein); A0A136IZA4 (PKS_ER domain-containing protein); A0A136IZI9 (Uncharacterized protein); A0A136J093 (Oxidored_FMN domain-containing protein); A0A136J0A0 (Ran-interacting Mog1 protein); A0A136J0D4 (Oxidored_FMN domain-containing protein); A0A136J400 (NADH:flavin oxidoreductase/NADH oxidase); A0A136J427 (Oxidored_FMN domain-containing protein); A0A136J6U5 (Major facilitator superfamily domain-containing protein); A0A136J7L0 (BZIP domain-containing protein); A0A136J874 (Uncharacterized protein); A0A136JA79 (Acetyl-coenzyme A transporter 1-domain-containing protein); A0A136JC52 (Oxidored_FMN domain-containing protein); A0A136JCV4 (Uncharacterized protein); A0A136JFT0 (Flavin_Reduct domain-containing protein); A0A136JGA1 (Uncharacterized protein); A0A136JGH0 (NADH:flavin oxidoreductase/NADH oxidase); A0A136JGH8 (Oxidored_FMN domain-containing protein); A0A136JGJ5 (Oxidored_FMN domain-containing protein) -> Mixed, incl. NADH:flavin oxidoreductase/NADH oxidase, N-terminal, and acetyl-CoA transport
A0A136II98 (Oxidored_FMN domain-containing protein); A0A136ILC1 (Major facilitator superfamily domain-containing protein); A0A136IMU1 (Oxidored_FMN domain-containing protein); A0A136IN31 (NACHT domain-containing protein); A0A136INX7 (NmrA domain-containing protein); A0A136IQF7 (Uncharacterized protein); A0A136IRV4 (Oxidored_FMN domain-containing protein); A0A136ISC3 (Oxidored_FMN domain-containing protein); A0A136ISJ4 (Major facilitator superfamily domain-containing protein); A0A136ISY5 (NADH:flavin oxidoreductase/NADH oxidase); A0A136IVI6 (NmrA domain-containing protein); A0A136IZA4 (PKS_ER domain-containing protein); A0A136IZI9 (Uncharacterized protein); A0A136J093 (Oxidored_FMN domain-containing protein); A0A136J0D4 (Oxidored_FMN domain-containing protein); A0A136J400 (NADH:flavin oxidoreductase/NADH oxidase); A0A136J427 (Oxidored_FMN domain-containing protein); A0A136J6U5 (Major facilitator superfamily domain-containing protein); A0A136JA79 (Acetyl-coenzyme A transporter 1-domain-containing protein); A0A136JC52 (Oxidored_FMN domain-containing protein); A0A136JCV4 (Uncharacterized protein); A0A136JFT0 (Flavin_Reduct domain-containing protein); A0A136JGH0 (NADH:flavin oxidoreductase/NADH oxidase); A0A136JGH8 (Oxidored_FMN domain-containing protein); A0A136JGJ5 (Oxidored_FMN domain-containing protein) -> NADH:flavin oxidoreductase/NADH oxidase, N-terminal, and acetyl-CoA transport
A0A136II98 (Oxidored_FMN domain-containing protein); A0A136IMU1 (Oxidored_FMN domain-containing protein); A0A136IN31 (NACHT domain-containing protein); A0A136INX7 (NmrA domain-containing protein); A0A136IRV4 (Oxidored_FMN domain-containing protein); A0A136ISC3 (Oxidored_FMN domain-containing protein); A0A136ISY5 (NADH:flavin oxidoreductase/NADH oxidase); A0A136IVI6 (NmrA domain-containing protein); A0A136IZA4 (PKS_ER domain-containing protein); A0A136J093 (Oxidored_FMN domain-containing protein); A0A136J0D4 (Oxidored_FMN domain-containing protein); A0A136J400 (NADH:flavin oxidoreductase/NADH oxidase); A0A136J427 (Oxidored_FMN domain-containing protein); A0A136JCV4 (Uncharacterized protein); A0A136JFT0 (Flavin_Reduct domain-containing protein); A0A136JGH0 (NADH:flavin oxidoreductase/NADH oxidase); A0A136JGH8 (Oxidored_FMN domain-containing protein); A0A136JGJ5 (Oxidored_FMN domain-containing protein) -> NADH:flavin oxidoreductase/NADH oxidase, N-terminal, and Cellular response to cadmium ion
A0A136II98 (Oxidored_FMN domain-containing protein); A0A136INX7 (NmrA domain-containing protein); A0A136IRV4 (Oxidored_FMN domain-containing protein); A0A136ISY5 (NADH:flavin oxidoreductase/NADH oxidase); A0A136IVI6 (NmrA domain-containing protein); A0A136IZA4 (PKS_ER domain-containing protein); A0A136J093 (Oxidored_FMN domain-containing protein); A0A136J400 (NADH:flavin oxidoreductase/NADH oxidase); A0A136J427 (Oxidored_FMN domain-containing protein); A0A136JFT0 (Flavin_Reduct domain-containing protein); A0A136JGH8 (Oxidored_FMN domain-containing protein); A0A136JGJ5 (Oxidored_FMN domain-containing protein) -> NADH:flavin oxidoreductase / NADH oxidase family, and Cellular response to cadmium ion
A0A136INX7 (NmrA domain-containing protein); A0A136IVI6 (NmrA domain-containing protein); A0A136IZA4 (PKS_ER domain-containing protein); A0A136J400 (NADH:flavin oxidoreductase/NADH oxidase); A0A136J427 (Oxidored_FMN domain-containing protein); A0A136JFT0 (Flavin_Reduct domain-containing protein) -> NADPH dehydrogenase YqjM-like, and Cellular response to cadmium ion
A0A136ILC1 (Major facilitator superfamily domain-containing protein); A0A136IQF7 (Uncharacterized protein); A0A136ISJ4 (Major facilitator superfamily domain-containing protein); A0A136IZI9 (Uncharacterized protein); A0A136J6U5 (Major facilitator superfamily domain-containing protein); A0A136JA79 (Acetyl-coenzyme A transporter 1-domain-containing protein) -> Mixed, incl. acetyl-CoA transport, and Six-bladed beta-propeller, TolB-like
A0A136IL72 (Uncharacterized protein); A0A136IQE1 (Uncharacterized protein); A0A136J0A0 (Ran-interacting Mog1 protein); A0A136J7L0 (BZIP domain-containing protein); A0A136J874 (Uncharacterized protein) -> Mixed, incl. Ran-interacting Mog1 protein, and Basic-leucine zipper domain
A0A136IKC9 (Secretory lipase); A0A136IKP7 (GNAT domain-domain-containing protein); A0A136IKT4 (Uncharacterized protein); A0A136IMV0 (GNAT domain-domain-containing protein); A0A136INK9 (Uncharacterized protein); A0A136IRD9 (RBR-type E3 ubiquitin transferase); A0A136ITK3 (RBR-type E3 ubiquitin transferase); A0A136ITW7 (RBR-type E3 ubiquitin transferase); A0A136IVB8 (GNAT domain-domain-containing protein); A0A136IWG7 (GNAT domain-domain-containing protein); A0A136IXA4 (Alpha/Beta hydrolase protein); A0A136IZQ7 (Secretory lipase); A0A136J0M2 (GNAT domain-domain-containing protein); A0A136J5L8 (RBR-type E3 ubiquitin transferase); A0A136J5S1 (IBR domain-containing protein); A0A136J796 (Telo_bind domain-containing protein); A0A136J927 (GNAT domain-domain-containing protein); A0A136JF18 (Uncharacterized protein); A0A136JF47 (RBR-type E3 ubiquitin transferase); A0A136JF62 (Uncharacterized protein); A0A136JJC8 (Alpha/Beta hydrolase protein); A0A136JJE7 (GNAT domain-domain-containing protein) -> Mixed, incl. TRIAD supradomain, and Acetyltransferase (GNAT) domain
A0A136IKC9 (Secretory lipase); A0A136INK9 (Uncharacterized protein); A0A136IRD9 (RBR-type E3 ubiquitin transferase); A0A136ITK3 (RBR-type E3 ubiquitin transferase); A0A136ITW7 (RBR-type E3 ubiquitin transferase); A0A136IWG7 (GNAT domain-domain-containing protein); A0A136IXA4 (Alpha/Beta hydrolase protein); A0A136IZQ7 (Secretory lipase); A0A136J5L8 (RBR-type E3 ubiquitin transferase); A0A136J5S1 (IBR domain-containing protein); A0A136J796 (Telo_bind domain-containing protein); A0A136JF18 (Uncharacterized protein); A0A136JF47 (RBR-type E3 ubiquitin transferase); A0A136JF62 (Uncharacterized protein); A0A136JJC8 (Alpha/Beta hydrolase protein); A0A136JJE7 (GNAT domain-domain-containing protein) -> Mixed, incl. TRIAD supradomain, and Lipase, secreted
A0A136IRD9 (RBR-type E3 ubiquitin transferase); A0A136ITK3 (RBR-type E3 ubiquitin transferase); A0A136ITW7 (RBR-type E3 ubiquitin transferase); A0A136IXA4 (Alpha/Beta hydrolase protein); A0A136J5L8 (RBR-type E3 ubiquitin transferase); A0A136J796 (Telo_bind domain-containing protein); A0A136JF18 (Uncharacterized protein); A0A136JF47 (RBR-type E3 ubiquitin transferase); A0A136JF62 (Uncharacterized protein); A0A136JJC8 (Alpha/Beta hydrolase protein) -> E3 ubiquitin ligase RBR family, and Protection of telomeres protein 1
A0A136IRD9 (RBR-type E3 ubiquitin transferase); A0A136ITK3 (RBR-type E3 ubiquitin transferase); A0A136IXA4 (Alpha/Beta hydrolase protein); A0A136J796 (Telo_bind domain-containing protein); A0A136JF47 (RBR-type E3 ubiquitin transferase) -> E3 ubiquitin ligase RBR family, and Protection of telomeres protein 1
A0A136ILA2 (Peptidase_M43 domain-containing protein); A0A136IPX9 (Peptidase_M43 domain-containing protein); A0A136IR14 (Peptidase_M43 domain-containing protein); A0A136ITJ4 (ZnMc domain-containing protein); A0A136IWG6 (Uncharacterized protein); A0A136IYS9 (Major facilitator superfamily domain-containing protein); A0A136J3T6 (Uncharacterized protein); A0A136J777 (Uncharacterized protein); A0A136J7B6 (Cut12 domain-containing protein); A0A136JBP1 (Uncharacterized protein); A0A136JEW6 (FMP42 protein); A0A136JH40 (Uncharacterized protein); A0A136JK71 (Uncharacterized protein) -> Mixed, incl. Zinc-dependent metalloprotease, and Pregnancy-associated plasma protein-A
A0A136IPX9 (Peptidase_M43 domain-containing protein); A0A136IR14 (Peptidase_M43 domain-containing protein); A0A136IWG6 (Uncharacterized protein); A0A136J3T6 (Uncharacterized protein); A0A136JEW6 (FMP42 protein); A0A136JK71 (Uncharacterized protein) -> Mixed, incl. Zinc-dependent metalloprotease, and Pregnancy-associated plasma protein-A
A0A136IZZ0 (Voltage-dependent anion channel); A0A136J4S2 (Cyclin-like protein); A0A136JB70 (Kinase-like domain-containing protein); A0A136JBB7 (Uncharacterized protein); A0A136JBE6 (Abscisic acid G-protein coupled receptor-like domain-containing protei); A0A136JC00 (Universal stress protein); A0A136JCU8 (VOC domain-containing protein); A0A136JEB1 (DNA-binding protein SMUBP-2); A0A136JEC2 (DUF202 domain-containing protein); A0A136JEX4 (Transport protein Avl9-domain-containing protein); A0A136JFP0 (HCNGP-like protein-domain-containing protein); A0A136JHF3 (Kinase-like domain-containing protein); A0A136JIF7 (Uncharacterized protein) -> Mixed, incl. Abscisic acid G-protein coupled receptor , and Cyclin-dependent protein kinase activity
A0A136IZZ0 (Voltage-dependent anion channel); A0A136JBB7 (Uncharacterized protein); A0A136JBE6 (Abscisic acid G-protein coupled receptor-like domain-containing protei); A0A136JC00 (Universal stress protein); A0A136JHF3 (Kinase-like domain-containing protein) -> Abscisic acid G-protein coupled receptor , and UspA
A0A136IK10 (Endoribonuclease L-PSP); A0A136IK51 (Endoribonuclease L-PSP/chorismate mutase-like protein); A0A136IKI5 (Zn(2)-C6 fungal-type domain-containing protein); A0A136IMB7 (Endoribonuclease L-PSP); A0A136IQT0 (Uncharacterized protein); A0A136IRM1 (Hydantoinase B/oxoprolinase-domain-containing protein); A0A136IUU0 (Zn(2)-C6 fungal-type domain-containing protein); A0A136IYA4 (Isochorismatase-like protein); A0A136IYW1 (Endoribonuclease L-PSP/chorismate mutase-like protein); A0A136J0A3 (Asp/Glu racemase); A0A136J0Z5 (Uncharacterized protein); A0A136J1H9 (Hydantoinase B/oxoprolinase-domain-containing protein); A0A136J3A0 (Putative hydantoin utilization protein A); A0A136J928 (Zn(2)-C6 fungal-type domain-containing protein); A0A136JCP5 (Zn(2)-C6 fungal-type domain-containing protein); A0A136JF13 (Zn(2)-C6 fungal-type domain-containing protein); A0A136JF43 (Gamma-glutamylcyclotransferase); A0A136JG04 (Asp/Glu/hydantoin racemase); A0A136JGI1 (Uncharacterized protein); A0A136JJF4 (NRDE protein-domain-containing protein) -> Mixed, incl. Hydantoinase B/oxoprolinase, and RutC-like superfamily
A0A136IK10 (Endoribonuclease L-PSP); A0A136IK51 (Endoribonuclease L-PSP/chorismate mutase-like protein); A0A136IMB7 (Endoribonuclease L-PSP); A0A136IRM1 (Hydantoinase B/oxoprolinase-domain-containing protein); A0A136IYA4 (Isochorismatase-like protein); A0A136IYW1 (Endoribonuclease L-PSP/chorismate mutase-like protein); A0A136J0A3 (Asp/Glu racemase); A0A136J0Z5 (Uncharacterized protein); A0A136J1H9 (Hydantoinase B/oxoprolinase-domain-containing protein); A0A136J3A0 (Putative hydantoin utilization protein A); A0A136JF43 (Gamma-glutamylcyclotransferase); A0A136JG04 (Asp/Glu/hydantoin racemase) -> Mixed, incl. Hydantoinase B/oxoprolinase, and Maleate isomerase/Arylmalonate decarboxylase
A0A136IRM1 (Hydantoinase B/oxoprolinase-domain-containing protein); A0A136IYA4 (Isochorismatase-like protein); A0A136J0A3 (Asp/Glu racemase); A0A136J0Z5 (Uncharacterized protein); A0A136J1H9 (Hydantoinase B/oxoprolinase-domain-containing protein); A0A136J3A0 (Putative hydantoin utilization protein A); A0A136JF43 (Gamma-glutamylcyclotransferase) -> Mixed, incl. Hydantoinase B/oxoprolinase, and Nicotinamidase activity
A0A136IKI5 (Zn(2)-C6 fungal-type domain-containing protein); A0A136IUU0 (Zn(2)-C6 fungal-type domain-containing protein); A0A136J928 (Zn(2)-C6 fungal-type domain-containing protein); A0A136JCP5 (Zn(2)-C6 fungal-type domain-containing protein); A0A136JF13 (Zn(2)-C6 fungal-type domain-containing protein) -> Threonine catabolism, and Gluconeogenesis
A0A136IJC3 (Major facilitator superfamily domain-containing protein); A0A136IKJ9 (Major facilitator superfamily domain-containing protein); A0A136IQF9 (Chloroperoxidase); A0A136IRY8 (Major facilitator superfamily domain-containing protein); A0A136IUI5 (Uncharacterized protein); A0A136J231 (X-domain of DnaJ-containing-domain-containing protein); A0A136J2X6 (CwfJ C-terminus 1-domain-containing protein-like protein); A0A136J5B8 (DUF4210 domain-containing protein); A0A136J6Y6 (Uncharacterized protein); A0A136J6Z2 (DUF1996 domain-containing protein); A0A136JAG7 (Ribonuclease E inhibitor RraA/Dimethylmenaquinone methyltransferase); A0A136JC50 (LMBR1-like membrane protein-domain-containing protein); A0A136JEJ5 (G-patch domain-containing protein); A0A136JH23 (Lariat debranching enzyme, C-terminal domain-domain-containing protein); A0A136JKQ0 (DUF1996 domain-containing protein) -> Mixed, incl. Domain of unknown function DUF1996, and Cwf19-like protein
A0A136J2X6 (CwfJ C-terminus 1-domain-containing protein-like protein); A0A136J5B8 (DUF4210 domain-containing protein); A0A136JC50 (LMBR1-like membrane protein-domain-containing protein); A0A136JEJ5 (G-patch domain-containing protein); A0A136JH23 (Lariat debranching enzyme, C-terminal domain-domain-containing protein); A0A136JKQ0 (DUF1996 domain-containing protein) -> Mixed, incl. Cwf19-like protein, and LMBR1-like membrane protein
A0A136IQF9 (Chloroperoxidase); A0A136IUI5 (Uncharacterized protein); A0A136J231 (X-domain of DnaJ-containing-domain-containing protein); A0A136J6Y6 (Uncharacterized protein); A0A136JAG7 (Ribonuclease E inhibitor RraA/Dimethylmenaquinone methyltransferase) -> Mixed, incl. Peroxidase, family 2, and G protein-coupled receptor binding
A0A136IKR1 (Uncharacterized protein); A0A136INY1 (Uncharacterized protein); A0A136IS86 (Uncharacterized protein); A0A136ITA8 (Uncharacterized protein); A0A136IU35 (Uncharacterized protein); A0A136IVS0 (Uncharacterized protein); A0A136IWF2 (Uncharacterized protein); A0A136IWP3 (Plasma-membrane choline transporter-domain-containing protein); A0A136IX40 (Uncharacterized protein); A0A136J3C3 (Rab-GTPase-TBC domain-containing protein) -> Mixed, incl. Protein of unknown function DUF2456, and Choline transporter-like
A0A136IU35 (Uncharacterized protein); A0A136IWF2 (Uncharacterized protein); A0A136IWP3 (Plasma-membrane choline transporter-domain-containing protein); A0A136IX40 (Uncharacterized protein); A0A136J3C3 (Rab-GTPase-TBC domain-containing protein) -> Mixed, incl. Choline transporter-like, and Protein of unknown function DUF2456
A0A136II95 (Fungal_trans domain-containing protein); A0A136IJ55 (Allantoate permease); A0A136IJ60 (Fungal-specific transcription factor domain-domain-containing protein); A0A136IKP3 (General substrate transporter); A0A136IKZ5 (MFS transporter); A0A136IL18 (Peptidase M20 domain-containing protein 2); A0A136IMM4 (Uncharacterized protein); A0A136IMU6 (OPT oligopeptide transporter protein-domain-containing protein); A0A136INM3 (Uncharacterized protein); A0A136IP09 (Allantoate permease); A0A136IP78 (Cupin family protein); A0A136IQB7 (Peptidase M20 domain-containing protein 2); A0A136IRH3 (Oligopeptide transporter-like protein); A0A136ISR4 (POT family protein); A0A136IT96 (H+/oligopeptide symporter); A0A136ITK0 (Allantoate permease); A0A136IU44 (OPT oligopeptide transporter protein-domain-containing protein); A0A136IU50 (Fungal-specific transcription factor domain-domain-containing protein); A0A136IUC7 (Small oligopeptide transporter); A0A136IVQ5 (Peptidase M20 domain-containing protein 2); A0A136IXE1 (POT family protein); A0A136IYF2 (Allantoate permease); A0A136IZ14 (Major facilitator superfamily domain-containing protein); A0A136IZF6 (Major facilitator superfamily transporter); A0A136IZH1 (Major facilitator superfamily domain-containing protein); A0A136IZL4 (OPT oligopeptide transporter protein-domain-containing protein); A0A136J357 (Uncharacterized protein); A0A136J373 (Allantoate permease); A0A136J4B1 (Uncharacterized protein); A0A136J4N7 (Peptidase M20 domain-containing protein 2); A0A136J559 (Di/tri peptide transporter 2); A0A136J5A1 (Late exocytosis, associated with Golgi transport-domain-containing pro); A0A136J5F0 (Uncharacterized protein); A0A136J5K6 (Uncharacterized protein); A0A136J5V2 (Peptidase M20 domain-containing protein 2); A0A136J5Z7 (OPT oligopeptide transporter protein-domain-containing protein); A0A136J784 (Aminobenzoyl-glutamate utilization protein B); A0A136J913 (Oligopeptide transporter 2); A0A136J9Q5 (Uncharacterized protein); A0A136JB79 (OPT oligopeptide transporter protein-domain-containing protein); A0A136JDZ9 (NTP_transf_9 domain-containing protein); A0A136JFA1 (Uncharacterized protein) -> Mixed, incl. Oligopeptide transport, and POT family
A0A136II95 (Fungal_trans domain-containing protein); A0A136IJ55 (Allantoate permease); A0A136IJ60 (Fungal-specific transcription factor domain-domain-containing protein); A0A136IKP3 (General substrate transporter); A0A136IKZ5 (MFS transporter); A0A136IL18 (Peptidase M20 domain-containing protein 2); A0A136IMM4 (Uncharacterized protein); A0A136IMU6 (OPT oligopeptide transporter protein-domain-containing protein); A0A136INM3 (Uncharacterized protein); A0A136IP09 (Allantoate permease); A0A136IQB7 (Peptidase M20 domain-containing protein 2); A0A136IRH3 (Oligopeptide transporter-like protein); A0A136ISR4 (POT family protein); A0A136IT96 (H+/oligopeptide symporter); A0A136ITK0 (Allantoate permease); A0A136IU44 (OPT oligopeptide transporter protein-domain-containing protein); A0A136IU50 (Fungal-specific transcription factor domain-domain-containing protein); A0A136IUC7 (Small oligopeptide transporter); A0A136IVQ5 (Peptidase M20 domain-containing protein 2); A0A136IXE1 (POT family protein); A0A136IYF2 (Allantoate permease); A0A136IZ14 (Major facilitator superfamily domain-containing protein); A0A136IZH1 (Major facilitator superfamily domain-containing protein); A0A136IZL4 (OPT oligopeptide transporter protein-domain-containing protein); A0A136J4N7 (Peptidase M20 domain-containing protein 2); A0A136J559 (Di/tri peptide transporter 2); A0A136J5F0 (Uncharacterized protein); A0A136J5V2 (Peptidase M20 domain-containing protein 2); A0A136J5Z7 (OPT oligopeptide transporter protein-domain-containing protein); A0A136J784 (Aminobenzoyl-glutamate utilization protein B); A0A136J913 (Oligopeptide transporter 2); A0A136JB79 (OPT oligopeptide transporter protein-domain-containing protein) -> Mixed, incl. Oligopeptide transport, and POT family
A0A136II95 (Fungal_trans domain-containing protein); A0A136IJ55 (Allantoate permease); A0A136IJ60 (Fungal-specific transcription factor domain-domain-containing protein); A0A136IKP3 (General substrate transporter); A0A136IKZ5 (MFS transporter); A0A136IL18 (Peptidase M20 domain-containing protein 2); A0A136IMM4 (Uncharacterized protein); A0A136IMU6 (OPT oligopeptide transporter protein-domain-containing protein); A0A136INM3 (Uncharacterized protein); A0A136IP09 (Allantoate permease); A0A136IQB7 (Peptidase M20 domain-containing protein 2); A0A136IRH3 (Oligopeptide transporter-like protein); A0A136ISR4 (POT family protein); A0A136IT96 (H+/oligopeptide symporter); A0A136ITK0 (Allantoate permease); A0A136IU44 (OPT oligopeptide transporter protein-domain-containing protein); A0A136IU50 (Fungal-specific transcription factor domain-domain-containing protein); A0A136IUC7 (Small oligopeptide transporter); A0A136IXE1 (POT family protein); A0A136IZL4 (OPT oligopeptide transporter protein-domain-containing protein); A0A136J4N7 (Peptidase M20 domain-containing protein 2); A0A136J559 (Di/tri peptide transporter 2); A0A136J5F0 (Uncharacterized protein); A0A136J5V2 (Peptidase M20 domain-containing protein 2); A0A136J5Z7 (OPT oligopeptide transporter protein-domain-containing protein); A0A136J913 (Oligopeptide transporter 2); A0A136JB79 (OPT oligopeptide transporter protein-domain-containing protein) -> Mixed, incl. Oligopeptide transport, and POT family
